# Carotenoid biosynthesis - Paenibacillus beijingensis
KEGG pathway pbj00906
Organism: Paenibacillus beijingensis (Prokaryotes > Bacteria > Bacilli > Paenibacillus)
Projected from a reference pathway through KEGG orthologs, so not all of it need apply to this organism.
Class: Metabolism > Metabolism of terpenoids and polyketides

[Reactions]
  15-cis-Phytoene => all-trans-Phytofluene. 15-cis-Phytoene + Acceptor <=> all-trans-Phytofluene + Reduced acceptor (R09692, EC 1.3.99.28, 1.3.99.29, 1.3.99.31). Catalysed by phytoene desaturase: VN24_08790.
  all-trans-Phytofluene => all-trans-zeta-Carotene. all-trans-Phytofluene + Acceptor <=> all-trans-zeta-Carotene + Reduced acceptor (R04787, EC 1.3.99.28, 1.3.99.29, 1.3.99.31). Catalysed by phytoene desaturase: VN24_08790.
  all-trans-zeta-Carotene => all-trans-Neurosporene. all-trans-zeta-Carotene + Reduced acceptor + Oxygen <=> all-trans-Neurosporene + 2 H2O + Acceptor (R04798, EC 1.3.99.26, 1.3.99.28, 1.3.99.31). Catalysed by phytoene desaturase: VN24_08790.
  all-trans-Neurosporene => Lycopene. all-trans-Neurosporene + Reduced acceptor + Oxygen <=> Lycopene + Acceptor + 2 H2O (R04800, EC 1.3.99.26, 1.3.99.31). Catalysed by phytoene desaturase: VN24_08790.
